Minicystis-rosea (paromita98/RECONSTRUCTION-OF-GENOME-SCALE-METABOLIC-MODEL): sucrose biosynthesis III
Organism: Minicystis rosea
4 reactions and 1 gene.

1. D-glucose-6-phosphate aldose-ketose-isomerase (rxn00558_c0), EC 5.3.1.9
   D-glucose-6-phosphate ⇌ D-fructose-6-phosphate  (cytosol)
   Genes: NZ_CP016211_1_420588_422153

2. beta-D-Glucose 6-phosphate ketol-isomerase (rxn02380_c0), EC 5.3.1.9
   beta-D-Glucose 6-phosphate ⇌ D-fructose-6-phosphate  (cytosol)
   Genes: NZ_CP016211_1_420588_422153

3. alpha-D-Glucose 6-phosphate ketol-isomerase (rxn01977_c0), EC 5.3.1.9
   D-glucose-6-phosphate ⇌ beta-D-Glucose 6-phosphate  (cytosol)
   Genes: NZ_CP016211_1_420588_422153

4. alpha-D-Glucose 6-phosphate ketol-isomerase (rxn15364_c0), EC 5.3.1.9
   6-O-phosphonato-alpha-D-glucopyranose ⇌ 6-O-phosphonato-beta-D-fructofuranose  (cytosol)
   Genes: NZ_CP016211_1_420588_422153